A KEGG organism pathway
Organism: Devosia algicola (Prokaryotes > Bacteria > Alphaproteobacteria > Devosia)
Derived from the reference map by orthology, which does not show that the pathway is active here.

[Genes]
* recJ (PSQ19_02240): single-stranded-DNA-specific exonuclease RecJ [K07462; EC 3.1.-.-]
* ssb (PSQ19_04160): single-stranded DNA-binding protein [K03111]
* ssb (PSQ19_06135): single-stranded DNA-binding protein [K03111]
* recF (PSQ19_15795): DNA replication/repair protein RecF [K03629]
* recO (PSQ19_01885): DNA repair protein RecO [K03584]
* recR (PSQ19_16745): recombination mediator RecR [K06187]
* ruvA (PSQ19_09730): Holliday junction branch migration protein RuvA [K03550]
* ruvB (PSQ19_09725): Holliday junction branch migration DNA helicase RuvB [K03551; EC 5.6.2.4]
* PSQ19_16735: DNA polymerase III subunit gamma/tau [K02343; EC 2.7.7.7]
* PSQ19_13775: hypothetical protein [K02340; EC 2.7.7.7]
* PSQ19_03955: AAA family ATPase [K02341; EC 2.7.7.7]
* PSQ19_05700: DNA polymerase III subunit chi [K02339; EC 2.7.7.7]
* PSQ19_12910: primosomal protein N' [K04066; EC 5.6.2.4]

Name of this pathway: Homologous recombination - Devosia algicola
KEGG pathway dag03440
Class: Genetic Information Processing > Replication and repair

Homologous recombination (HR) is essential for the accurate repair of DNA double-strand breaks (DSBs), potentially lethal lesions. HR takes place in the late S-G2 phase of the cell cycle and involves the generation of a single-stranded region of DNA, followed by strand invasion, formation of a Holliday junction, DNA synthesis using the intact strand as a template, branch migration and resolution. It is investigated that RecA/Rad51 family proteins play a central role. The breast cancer susceptibility protein Brca2 and the RecQ helicase BLM (Bloom syndrome mutated) are tumor suppressors that maintain genome integrity, at least in part, through HR.
